Coenzyme A biosynthesis in Falsiruegeria litorea R37

Class: Cofactor biosynthesis. Proteins placed by automatic annotation (unreviewed entries).

Sub-pathway: CoA from (R)-pantothenate
Step 1 of 5: pantothenate kinase (EC 2.7.1.33). Genes: coaX (TRL7639_01552, A0A1Y5S7Q1)
  (R)-pantothenate + ATP = (R)-4'-phosphopantothenate + ADP + H(+) [RHEA:16373]
Step 3 of 5: phosphopantothenoylcysteine decarboxylase (EC 4.1.1.36); phosphopantothenate--cysteine ligase (CTP) (EC 6.3.2.5). Genes: coaBC (TRL7639_03818, A0A1Y5TS84)
  N-[(R)-4-phosphopantothenoyl]-L-cysteine + H(+) = (R)-4'-phosphopantetheine + CO2 [RHEA:16793]
  (R)-4'-phosphopantothenate + L-cysteine + CTP = N-[(R)-4-phosphopantothenoyl]-L-cysteine + CMP + diphosphate + H(+) [RHEA:19397]
Step 4 of 5: pantetheine-phosphate adenylyltransferase (EC 2.7.7.3). Genes: coaD (TRL7639_01964, A0A1Y5SJ16)
  (R)-4'-phosphopantetheine + ATP + H(+) = 3'-dephospho-CoA + diphosphate [RHEA:19801]
Step 5 of 5: dephospho-CoA kinase (EC 2.7.1.24). Genes: coaE (TRL7639_04020, A0A1Y5TSR0)
  3'-dephospho-CoA + ATP = ADP + CoA + H(+) [RHEA:18245]
